Gluconeogenesis in Candidatus Nanopelagicus hibericus

Class: Carbohydrate biosynthesis. Proteins placed by automatic annotation (unreviewed entries).

Member: fructose-bisphosphatase (EC 3.1.3.11). Genes: B1s21160_04830 (A0A249KA08)
  beta-D-fructose 1,6-bisphosphate + H2O = beta-D-fructose 6-phosphate + phosphate [RHEA:11064]
Member: triose-phosphate isomerase (EC 5.3.1.1). Genes: tpiA (B1s21160_03485, A0A249K9E6)
  D-glyceraldehyde 3-phosphate = dihydroxyacetone phosphate [RHEA:18585]
